Organism: Magnusiomyces paraingens. Proteins placed by automatic annotation (unreviewed entries).

Sub-pathway: L-ornithine and urea from L-arginine
Step 1 of 1: arginase (EC 3.5.3.1). Genes: SAPINGB_P001312 (A0A5E8B5M8)
  L-arginine + H2O = urea + L-ornithine [RHEA:20569]

Pathway: urea cycle (nitrogen metabolism) in Magnusiomyces paraingens.
